Pathway: Pantothenate and CoA biosynthesis - Zerene cesonia (dogface butterfly)
KEGG pathway zce00770
Organism: Zerene cesonia (dogface butterfly) (Eukaryotes > Animals > Insects > Lepidoptera)
Genes are placed on KEGG's reference pathway by orthology. The organism may not use every step.
Class: Metabolism > Metabolism of cofactors and vitamins

Coenzyme A biosynthesis, pantothenate => CoA (module M00120, complete in this genome)
1) Pantothenate => D-4'-Phosphopantothenate. ATP + Pantothenate <=> ADP + D-4'-Phosphopantothenate (R03018, EC 2.7.1.33). Catalysed by type II pantothenate kinase: 119830018, 119830068, fbl (119839335).
2) D-4'-Phosphopantothenate => (R)-4'-Phosphopantothenoyl-L-cysteine. ATP + D-4'-Phosphopantothenate + L-Cysteine <=> AMP + Diphosphate + (R)-4'-Phosphopantothenoyl-L-cysteine (R04230, EC 6.3.2.51). Catalysed by phosphopantothenate---cysteine ligase (ATP): Ppcs (119838778).
3) (R)-4'-Phosphopantothenoyl-L-cysteine => Pantetheine 4'-phosphate. (R)-4'-Phosphopantothenoyl-L-cysteine <=> Pantetheine 4'-phosphate + CO2 (R03269, EC 4.1.1.36). Catalysed by phosphopantothenoylcysteine decarboxylase: Ppcdc (119838612).
4) Pantetheine 4'-phosphate <=> Dephospho-CoA. ATP + Pantetheine 4'-phosphate <=> Diphosphate + Dephospho-CoA (R03035, EC 2.7.7.3). Catalysed by phosphopantetheine adenylyltransferase / dephospho-CoA kinase: Ppat-Dpck (119830841).
5) Dephospho-CoA => CoA. ATP + Dephospho-CoA <=> ADP + CoA (R00130, EC 2.7.1.24). Catalysed by phosphopantetheine adenylyltransferase / dephospho-CoA kinase: Ppat-Dpck.

Pyrimidine degradation, uracil => beta-alanine, thymine => 3-aminoisobutanoate (module M00046, complete in this genome)
1) Uracil <=> 5,6-Dihydrouracil. 5,6-Dihydrouracil + NADP+ <=> Uracil + NADPH + H+ (R00978, EC 1.3.1.2). Catalysed by dihydropyrimidine dehydrogenase (NADP+): su(r) (119832193).
2) 5,6-Dihydrouracil => 3-Ureidopropionate. 5,6-Dihydrouracil + H2O <=> 3-Ureidopropionate (R02269, EC 3.5.2.2). Catalysed by dihydropyrimidinase: CRMP (119837544).
3) 3-Ureidopropionate => beta-Alanine. 3-Ureidopropionate + H2O <=> beta-Alanine + CO2 + Ammonia (R00905, EC 3.5.1.6). Catalysed by beta-ureidopropionase: 119839567, 119839584, 119839585, 119839732.
4) New starting compound: Thymine => (R)-5,6-Dihydrothymine. (R)-5,6-Dihydrothymine + NADP+ <=> Thymine + NADPH + H+ (R01415, EC 1.3.1.2). Catalysed by dihydropyrimidine dehydrogenase (NADP+): su(r).
5) (R)-5,6-Dihydrothymine => (R)-3-Ureidoisobutyrate. (R)-5,6-Dihydrothymine + H2O <=> (R)-3-Ureidoisobutyrate (R03055, EC 3.5.2.2). Catalysed by dihydropyrimidinase: CRMP.
6) (R)-3-Ureidoisobutyrate => (R)-3-Amino-2-methylpropanoate. (R)-3-Ureidoisobutyrate + H2O <=> (R)-3-Amino-2-methylpropanoate + CO2 + Ammonia (R04666, EC 3.5.1.6). Catalysed by beta-ureidopropionase: 119839567, 119839584, 119839585, 119839732.

Further reactions
L-Valine <=> 3-Methyl-2-oxobutanoic acid. L-Valine + 2-Oxoglutarate <=> 3-Methyl-2-oxobutanoic acid + L-Glutamate (R01214, EC 2.6.1.42). Catalysed by branched-chain amino acid aminotransferase: Bcat (119833523).
L-Aspartate => beta-Alanine. L-Aspartate <=> beta-Alanine + CO2 (R00489, EC 4.1.1.11). Catalysed by sulfinoalanine decarboxylase / aspartate 1-decarboxylase: black (119828293), 119829106.
3-Aminopropanal => beta-Alanine. 3-Aminopropanal + NAD+ + H2O <=> beta-Alanine + NADH + H+ (R00904, EC 1.2.1.3). Catalysed by aldehyde dehydrogenase (NAD+): 119834169, 119834170, Aldh (119839577), 119840416, 119840434, 119840571.
Pantetheine => Pantetheine 4'-phosphate. ATP + Pantetheine <=> ADP + Pantetheine 4'-phosphate (R02971, EC 2.7.1.33). Catalysed by type II pantothenate kinase: 119830018, 119830068, fbl.
N-((R)-Pantothenoyl)-L-cysteine => (R)-4'-Phosphopantothenoyl-L-cysteine. ATP + N-((R)-Pantothenoyl)-L-cysteine <=> ADP + (R)-4'-Phosphopantothenoyl-L-cysteine (R04391, EC 2.7.1.33). Catalysed by type II pantothenate kinase: 119830018, 119830068, fbl.

Modules complete in this genome
Pyrimidine degradation, uracil => beta-alanine, thymine => 3-aminoisobutanoate (M00046)
Coenzyme A biosynthesis, pantothenate => CoA (M00120)
